Organism: Nocardia brasiliensis ATCC 700358 HUJEG-1, genome GCF_000250675.2 (Actinomycetota); 1 of 27 orthologous groups of one pathway present.

- FimV, Type IV pilus assembly protein FimV (COG3170): O3I_RS20410 (WP_041562737.1, 15845 aa), O3I_RS42850 (WP_014985330.1, 2260 aa)
Not found in this genome: EpsS (COG6003), FimT (COG4970), GspC (COG3031), GspD (COG1450), GspE (COG2804), GspF (COG1459), GspL (COG4972), GspM (COG3166), GspN (COG6001), GspO (COG1989), GspO (COG2165), GspS (COG6002), ComE (COG4796), PulJ (COG4795), PilO (COG3167), PilA (COG4969), PilE (COG4968), PilF (COG3063), PilJ (COG6004), PilT (COG2805), PilV (COG4967), PilW (COG4966), PilX (COG4726), PilY1 (COG3419), PilX2 (COG6006), PilY2 (COG6005)

Pathway or system: Type II secretion/Type IV pili.
